Chlorophyll biosynthesis in Chamaesiphon polymorphus CCALA 037

Class: Porphyrin-containing compound metabolism. Proteins placed by automatic annotation (unreviewed entries).

Member: magnesium chelatase (EC 6.6.1.1). Genes: bchI (C7B77_11290, A0A2T1GG59), bchD (C7B77_07905, A0A2T1GIK7)
  protoporphyrin IX + Mg(2+) + ATP + H2O = Mg-protoporphyrin IX + ADP + phosphate + 3 H(+) [RHEA:13961]
Other members. Genes: C7B77_20030 (A0A2T1G6Q3)
